Organism: Oropetium thomaeum
Source: OthomaeumCyc enzyme list, placed on PMN pathways by enzyme name (computationally predicted pathway/genome database)

Reactions in order:
1. ATP + L-methionine + H2O => S-adenosyl-L-methionine + phosphate + diphosphate (EC 2.5.1.6)
   enzyme: methionine adenosyltransferase, encoded by Oropetium_20150105_22940, Oropetium_20150105_15452, Oropetium_20150105_22266
2. S-adenosyl-L-methionine => H+ + S-methyl-5'-thioadenosine + 1-aminocyclopropane-1-carboxylate (EC 4.4.1.14)
   enzyme: 1-aminocyclopropane-1-carboxylate synthase, encoded by Oropetium_20150105_03180, Oropetium_20150105_07426, Oropetium_20150105_07377, Oropetium_20150105_28067, Oropetium_20150105_16986, Oropetium_20150105_01457
3. S-methyl-5'-thioadenosine + H2O => 5-(methylsulfanyl)-D-ribose + adenine (EC 3.2.2.9, 3.2.2.16)
   enzyme: 5'-methylthioadenosine nucleosidase, encoded by Oropetium_20150105_16902, Oropetium_20150105_16901, Oropetium_20150105_17793, Oropetium_20150105_03267
4. ATP + 5-(methylsulfanyl)-D-ribose => H+ + ADP + S-methyl-5-thio-α-D-ribose 1-phosphate (EC 2.7.1.100)
   enzyme: MTR kinase, encoded by Oropetium_20150105_02019
5. S-methyl-5-thio-α-D-ribose 1-phosphate => 5-(methylsulfanyl)-ribulose 1-phosphate (EC 5.3.1.23)
   enzyme: 5-methylthioribose-1-phosphate isomerase, encoded by Oropetium_20150105_09184
6. 5-(methylsulfanyl)-ribulose 1-phosphate => 5-(methylsulfanyl)-2,3-dioxopentyl 1-phosphate + H2O (EC 4.2.1.109)
   enzyme: methylthioribulose-1-phosphate dehydratase, encoded by Oropetium_20150105_21441, Oropetium_20150105_21442, Oropetium_20150105_09797
7. 5-(methylsulfanyl)-2,3-dioxopentyl 1-phosphate => H+ + 2-hydroxy-5-(methylsulfanyl)-3-oxopent-1-enyl 1-phosphate (EC 5.3.2.5)
   enzyme: 2,3-diketo-5-methylthio-1-phosphopentane enolase, encoded by Oropetium_20150105_21442
8. 2-hydroxy-5-(methylsulfanyl)-3-oxopent-1-enyl 1-phosphate + H2O => 1,2-dihydroxy-5-(methylsulfanyl)pent-1-en-3-one + phosphate (EC 3.1.3.87)
   enzyme: 2-hydroxy-3-keto-5-methylthiopentenyl-1- phosphate phosphatase, encoded by Oropetium_20150105_21442
9. 1,2-dihydroxy-5-(methylsulfanyl)pent-1-en-3-one + dioxygen => H+ + 4-(methylsulfanyl)-2-oxobutanoate + formate (EC 1.13.11.54)
   enzyme: 1,2-dihydroxy-5-(methylthio)pent-1-en-3-one:oxygen oxidoreductase (formate-forming), encoded by Oropetium_20150105_00156, Oropetium_20150105_25842
10. 2-oxoglutaramate + L-methionine <=> L-glutamine + 4-(methylsulfanyl)-2-oxobutanoate (EC 2.6.1)
   enzyme: 2-oxo-4-methylthiobutanoate-glutamine aminotransferase, encoded by Oropetium_20150105_05702, Oropetium_20150105_19827
11. 2-oxoglutaramate + H2O => 2-oxoglutarate + ammonium (EC 3.5.1.3, 3.5.1.111)
   no enzyme is linked to this step in the database

Genes (22): Oropetium_20150105_22940, Oropetium_20150105_15452, Oropetium_20150105_22266, Oropetium_20150105_03180, Oropetium_20150105_07426, Oropetium_20150105_07377, Oropetium_20150105_28067, Oropetium_20150105_16986, Oropetium_20150105_01457, Oropetium_20150105_16902, Oropetium_20150105_16901, Oropetium_20150105_17793, Oropetium_20150105_03267, Oropetium_20150105_02019, Oropetium_20150105_09184, Oropetium_20150105_21441, Oropetium_20150105_21442, Oropetium_20150105_09797, Oropetium_20150105_00156, Oropetium_20150105_25842, Oropetium_20150105_05702, Oropetium_20150105_19827

The pathway described above is: L-methionine salvage cycle II (plants)

Identifier: PWY-7270
Synonyms: 5'-methylthioadenosine cycle; superpathway of L-methionine recycling (plants); MTA cycle; Yang cycle
Pathway class: L-methionine Salvage
Sub-pathways: S-methyl-5-thio-α-D-ribose 1-phosphate degradation I; S-methyl-5'-thioadenosine degradation I; S-adenosyl-L-methionine biosynthesis
Linked pathways: S-adenosyl-L-methionine -> spermidine biosynthesis I -> spermine biosynthesis; 1-aminocyclopropane-1-carboxylate -> ethylene biosynthesis I (plants)
Evidence in the reference record: experimental
References: PMID 19946895, 20345605

Summary (from the reference record of this pathway):
The biosynthesis of several important metabolites involves the consumption of L-methionine through the utilization of S-adenosyl-L-methionine (SAM), in a reaction that releases S-methyl-5'-thioadenosine (MTA). These metabilites include polyamines (see spermine biosynthesis, spermidine biosynthesis I and aminopropylcadaverine biosynthesis), ethene (see ethylene biosynthesis I (plants)), and bacterial auto-inducers (see autoinducer AI-1 biosynthesis). S-methyl-5'-thioadenosine is a strong inhibitor of polyamine biosynthesis and transmethylation reactions, and its concentration is tightly regulated through the methionine salvage cycle, where MTA is recycled through a series of reactions back to L-methionine. The methionine salvage pathway, also called the Yang cycle, is present with some variations in all types of organisms [PMID 19946895] (Escherichia coli is a notorious exception). It has been partially characterized from a number of organisms, including bacteria [PMID 8227039, 7852397, 8694776, 9880484, 11371200], plants, yeast [PMID 3906034], protozoal parasites [PMID 8585735, 11443076] and rat [PMID 7007366, 7068632, 7852397]. The pathway was best studied in the Gram-negative bacterium Klebsiella pneumoniae. While most of the pathway is conserved among all organisms, several variants exist that differ in the initial steps of the pathway, between S-methyl-5'-thioadenosine (MTA) and 5-methylthioribulose 1-phosphate (MTRP). These variants, describing bacteria and plants, higher eukaryotes, and protozoa, are described by several pathways under S-methyl-5'-thioadenosine Degradation. This metabolic differences in the early steps of the methionine salvage pathway are being exploited for developing new drugs targeted against pathogenic microorganisms [PMID 2854458, 2153115, 1929327]. Several variants of the methionine salvage cycle are available in MetaCyc. The pathway shown here operates in plants and includes a reaction leading to ethene biosynthesis. About This Pathway The pathway shown here depicts the formation of MTA by the production of ethene, although MTA is also formed during the biosynthesis of other compounds, such polyamines (as described in L-methionine salvage cycle I (bacteria and plants)) and phytosiderophores (as described in 2'-deoxymugineic acid phytosiderophore biosynthesis). The pathway was discovered in plants by Baur and Yang while studying ethylene biosynthesis in apple fruit tissue. They noticed that although initial methionine quantities were only sufficient for the production of ethylene for a few hours, ethylene was being produced for months. Since no volatile sulfur was detected, they had concluded that the methionine pool had to be replenished during ethylene production. Indeed, the pathway plays an important role in plants by preventing the depletion of methionine pools during times of ethylene production. When 1-aminocyclopropane-1-carboxylate is siphoned off to produce ethylene, the methylthio group of S-methyl-5'-thioadenosine (MTA) is recycled to methionine via this pathway. Unlike in higher eukaryotes, where the recycling of MTA to methionine starts with phosphorolytic cleavage by EC 2.4.2.28, S-methyl-5′-thioadenosine phosphorylase to yield S-methyl-5-thio-α-D-ribose 1-phosphate, in most bacteria and plants this conversion is achieved by the action of two enzymes - EC 3.2.2.16, methylthioadenosine nucleosidase and EC 2.7.1.100, S-methyl-5-thioribose kinase, via the intermediate S-methyl-5-thio-D-ribose [PMID 8694776, 10574451] (see S-methyl-5'-thioadenosine degradation I). Once S-methyl-5-thio-α-D-ribose 1-phosphate is formed, it is recycled back to L-methionine in 6 steps, comprising an isomerase, a dehydratase, an enolase, a phosphatase, an oxygenase, and a transaminase. The last enzyme, a glutamine-dependent transaminase, produces the byproduct 2-oxoglutaramate, which is believed to be toxic. Thus an additional enzyme, an ω-amidase that converts the latter to 2-oxoglutarate, is also considered a part of the pathway [PMID 24837359]. A note about EC 1.13.11.54, acireductone dioxygenase [iron(II)-requiring] The reaction catalyzed by EC 1.13.11.54, acireductone dioxygenase [iron(II)-requiring], can occur non-enzymatically in the presence of air. It is yet unknown whether the non-enzymatic reaction occurs in vivo [PMID 7852397]. If the enzyme that usually catalyzes this reaction binds a Ni2+ instead of Fe2+, it catalyzes a different reaction (EC 1.13.11.53, acireductone dioxygenase (Ni2+-requiring)), forming a shunt of the methionine salvage pathway (see 3-methylthiopropanoate biosynthesis) [PMID 7852397, 9880484, 11371200]. While the purpose of this shunt is yet unknown, it has been suggested that it may provide a mechanism for regulating L-methionine levels in vivo [PMID 11371200].
